One subsystem of EMBL GEMs Sorangium cellulosum So ce56 So ce 56, a genome-scale metabolic model of Sorangium cellulosum So ce56 So ce 56: 3 reactions and 2 genes.
The model file names no subsystems; reactions are grouped by the subsystem or pathway that their identifiers have in BiGG, VMH, KEGG or MetaCyc, so a group may be only a fragment of its pathway.

- FMN + H+ + Nicotinamide adenine dinucleotide phosphate - reduced → Nicotinamide adenine dinucleotide phosphate + Flavin mononucleotide reduced in the cytosol. FMN reductase  NADPH dependent, encoded by WP_012235668.1.
- 4 H+ [cytosol] + 0.5 O2 [cytosol] + Menaquinol 7 [cytosol] → H2O [cytosol] + 4 H+ [extracellular space] + Menaquinone 7 [cytosol]. Menauinol oxidase  72 protons, no gene assigned.
- H+ + Nicotinamide adenine dinucleotide - reduced + Menaquinone 7 → Nicotinamide adenine dinucleotide + Menaquinol 7 in the cytosol. NADH dehydrogenase  Menaquinone 7  no proton, encoded by WP_012235655.1.

Subsystem: Membrane bioenergetics